# Tryptophan metabolism - Paenisporosarcina cavernae
KEGG pathway paek00380
Organism: Paenisporosarcina cavernae (Prokaryotes > Bacteria > Bacilli > Paenisporosarcina)
Projected from a reference pathway through KEGG orthologs, so not all of it need apply to this organism.
Only part of this genome's gene assignments is listed here.
Class: Metabolism > Amino acid metabolism

[Reactions]
- L-Tryptophan => L-Formylkynurenine. L-Tryptophan + Oxygen <=> L-Formylkynurenine (R00678, EC 1.13.11.11). Catalysed by tryptophan 2,3-dioxygenase: kynA (D3873_01910).
- L-Formylkynurenine => L-Kynurenine. L-Formylkynurenine + H2O <=> Formate + L-Kynurenine (R01959, EC 3.5.1.9). Catalysed by arylformamidase: kynB (D3873_10035).
- 3-Hydroxy-L-kynurenine => 3-Hydroxyanthranilate. 3-Hydroxy-L-kynurenine + H2O <=> 3-Hydroxyanthranilate + L-Alanine (R02668, EC 3.7.1.3). Catalysed by kynureninase: kynU (D3873_10040).
- 3-Hydroxyanthranilate => Cinnavalininate. 2 3-Hydroxyanthranilate + 4 Oxygen <=> Cinnavalininate + 2 Superoxide + 2 Hydrogen peroxide + 2 H+ (R02670, EC 1.11.1.21). Catalysed by catalase-peroxidase: katG (D3873_00715).
- Indole-3-acetaldehyde => Indole-3-acetate. Indole-3-acetaldehyde + NAD+ + H2O <=> Indole-3-acetate + NADH + H+ (R02678, EC 1.2.1.3). Catalysed by aldehyde dehydrogenase (NAD+): D3873_09685.
- L-Formylkynurenine => Formylanthranilate. L-Formylkynurenine + H2O <=> Formylanthranilate + L-Alanine (R03936, EC 3.7.1.3). Catalysed by kynureninase: kynU.
- Formylanthranilate => Anthranilate. Formylanthranilate + H2O <=> Formate + Anthranilate (R00988, EC 3.5.1.9). Catalysed by arylformamidase: kynB.
- L-Kynurenine => Anthranilate. L-Kynurenine + H2O <=> Anthranilate + L-Alanine (R00987, EC 3.7.1.3). Catalysed by kynureninase: kynU.
- 2-Oxoadipate => Glutaryl-CoA. 2-Oxoadipate + CoA + NAD+ <=> Glutaryl-CoA + CO2 + NADH + H+ (R01933, EC 1.2.1.-). Catalysed by dihydrolipoyl dehydrogenase: lpdA (D3873_04145), lpdA (D3873_06370); 2-oxoglutarate dehydrogenase E2 component (dihydrolipoamide succinyltransferase): odhB (D3873_06030).
- Acetoacetyl-CoA => Acetyl-CoA. 2 Acetyl-CoA <=> CoA + Acetoacetyl-CoA (R00238, EC 2.3.1.9). Catalysed by acetyl-CoA C-acetyltransferase: D3873_02525, D3873_05355.
- 5-Hydroxy-N-formylkynurenine => 5-Hydroxykynurenine. 5-Hydroxy-N-formylkynurenine + H2O <=> 5-Hydroxykynurenine + Formate (R04911, EC 3.5.1.9). Catalysed by arylformamidase: kynB.
- 5-Hydroxyindoleacetaldehyde => 5-Hydroxyindoleacetate. 5-Hydroxyindoleacetaldehyde + NAD+ + H2O <=> 5-Hydroxyindoleacetate + H+ + NADH (R04903, EC 1.2.1.3). Catalysed by aldehyde dehydrogenase (NAD+): D3873_09685.
